MapMan bin: Chromatin organisation > DNA methylation > ROS1-mediated DNA demethylation > ROS1-recruitment complex > methylation reader component MBD7
Species: Lotus japonicus
Database: MapMan bin assignment (MapMan store resource 543)
Identifier: 12.5.3.2.1
Parent bin: Chromatin organisation > DNA methylation > ROS1-mediated DNA demethylation > ROS1-recruitment complex

Genes assigned to this bin (2):
- lotjagi3g1v0280400
- lotjagi3g1v0280500
